4 hydroxyphenylacetate catabolism in Tepidiphilus thermophilus JCM 19170
Subsystem of EMBL GEMs Tepidiphilus thermophilus JCM 19170, a genome-scale metabolic model of Tepidiphilus thermophilus JCM 19170. It holds 5 reactions and 3 genes.
The model file names no subsystems; reactions are grouped by the subsystem or pathway that their identifiers have in BiGG, VMH, KEGG or MetaCyc, so a group may be only a fragment of its pathway.

- Flavin adenine dinucleotide reduced + O2 + 4-Hydroxyphenylacetate => Flavin adenine dinucleotide oxidized + H2O + 3-4-Dihydroxyphenylacetate in the cytosol. 4 hydroxyphenylacetate 3 monooxygenase FADH2 (EC 1.14.14.9), encoded by WP_055423886.1.
- O2 + 3-4-Dihydroxyphenylacetate => H+ + 2-Hydroxy-5-carboxymethylmuconate-Semialdehyde in the cytosol. 3 4 dihydroxyphenylacetate 2 3 dioxygenase (EC 1.13.11.15), no gene assigned.
- H2O + Nicotinamide adenine dinucleotide + 2-Hydroxy-5-carboxymethylmuconate-Semialdehyde => 2 H+ + Nicotinamide adenine dinucleotide - reduced + 5-Carboxymethyl-2-hydroxymuconate in the cytosol. 4 carboxy 2 hydroxymuconate 6 semialdehyde dehydrogenase (EC 1.2.1.60), no gene assigned.
- 5-Carboxymethyl-2-hydroxymuconate => 5-Carboxy-2-oxohept-3-enedioate in the cytosol. 5 carboxymethyl 2 hydroxymuconate delta isomerase (EC 5.3.3.10), no gene assigned.
- H+ + 5-Carboxy-2-oxohept-3-enedioate => CO2 + 2-Hydroxyhepta-2-4-dienedioate in the cytosol. 5 carboxy 2 oxohept 3 enedioate decarboxylation, encoded by WP_055422881.1 or WP_055423017.1.